Pathway: Arginine and proline metabolism - Flagellimonas lutaonensis
KEGG pathway mlt00330
Organism: Flagellimonas lutaonensis (Prokaryotes > Bacteria > Bacteroidota > Flagellimonas)
Projected from a reference pathway through KEGG orthologs, so not all of it need apply to this organism.
Class: Metabolism > Amino acid metabolism

Proline metabolism (module M00972, complete in this genome):
Step 1: L-Ornithine <=> L-Glutamate 5-semialdehyde. L-Ornithine + 2-Oxoglutarate <=> L-Glutamate 5-semialdehyde + L-Glutamate (R00667, EC 2.6.1.13). Catalysed by ornithine--oxo-acid transaminase: VC82_2407.
Step 2: L-Glutamate 5-semialdehyde <=> (S)-1-Pyrroline-5-carboxylate. L-Glutamate 5-semialdehyde <=> (S)-1-Pyrroline-5-carboxylate + H2O (R03314). Non-enzymatic.
Step 3: (S)-1-Pyrroline-5-carboxylate <=> L-Proline. L-Proline + NAD+ <=> (S)-1-Pyrroline-5-carboxylate + NADH + H+ (R01248, EC 1.5.1.2). Catalysed by pyrroline-5-carboxylate reductase: VC82_1015. Alternatively: L-Proline + NADP+ <=> (S)-1-Pyrroline-5-carboxylate + NADPH + H+ (R01251, EC 1.5.1.2). Catalysed by pyrroline-5-carboxylate reductase: VC82_1015.
Step 4: L-Proline => (S)-1-Pyrroline-5-carboxylate. L-Proline + Quinone <=> (S)-1-Pyrroline-5-carboxylate + Hydroquinone (R01253, EC 1.5.5.2). Catalysed by proline dehydrogenase: VC82_2730.

Polyamine biosynthesis, arginine => agmatine => putrescine => spermidine (module M00133, partly present):
Step 1: L-Arginine => Agmatine. L-Arginine <=> Agmatine + CO2 (R00566, EC 4.1.1.19). Catalysed by arginine decarboxylase: VC82_1628.
Step 2: Agmatine => Putrescine. Agmatine + H2O <=> Putrescine + Urea (R01157, EC 3.5.3.11). Catalysed by agmatinase: VC82_1629.
Step 3: New starting compound: S-Adenosyl-L-methionine => S-Adenosylmethioninamine. Reaction R00178. No gene is listed for this step.
Step 4: S-Adenosylmethioninamine + Putrescine => Spermidine. Reaction R01920. No gene is listed for this step.

Further reactions:
N4-Acetylaminobutanal => 4-Acetamidobutanoate. N4-Acetylaminobutanal + NAD+ + H2O <=> 4-Acetamidobutanoate + NADH + H+ (R05050, EC 1.2.1.3). Catalysed by aldehyde dehydrogenase (NAD+): VC82_1605.
L-Glutamate 5-semialdehyde => L-Glutamate. L-Glutamate 5-semialdehyde + NADP+ + H2O <=> L-Glutamate + NADPH + H+ (R13148, EC 1.2.1.88). Catalysed by 1-pyrroline-5-carboxylate dehydrogenase: VC82_2135.
4-Guanidinobutanamide => 4-Guanidinobutanoate. 4-Guanidinobutanamide + H2O <=> 4-Guanidinobutanoate + Ammonia (R03180, EC 3.5.1.4). Catalysed by amidase: VC82_2312.
4-Aminobutyraldehyde => 4-Aminobutanoate. 4-Aminobutyraldehyde + NADP+ + H2O <=> 4-Aminobutanoate + NADPH + H+ (R01986, EC 1.2.1.3). Catalysed by aldehyde dehydrogenase (NAD+): VC82_1605.
4-Aminobutyraldehyde => 4-Aminobutanoate. 4-Aminobutyraldehyde + NAD+ + H2O <=> 4-Aminobutanoate + NADH + H+ (R02549, EC 1.2.1.3). Catalysed by aldehyde dehydrogenase (NAD+): VC82_1605.
Putrescine => N-Acetylputrescine. Acetyl-CoA + Putrescine <=> CoA + N-Acetylputrescine (R01154, EC 2.3.1.57). Catalysed by diamine N-acetyltransferase: VC82_7.
N1-(3-Aminopropyl)agmatine => Urea + Spermidine. N1-(3-Aminopropyl)agmatine + H2O <=> Spermidine + Urea (R10347, EC 3.5.3.24). Catalysed by N1-aminopropylagmatine ureohydrolase: VC82_1629.
L-Glutamate 5-semialdehyde => L-Glutamate. L-Glutamate 5-semialdehyde + NAD+ + H2O <=> L-Glutamate + NADH + H+ (R00245, EC 1.2.1.88). Catalysed by 1-pyrroline-5-carboxylate dehydrogenase: VC82_2135.
(S)-1-Pyrroline-5-carboxylate => L-Glutamate. (S)-1-Pyrroline-5-carboxylate + NAD+ + 2 H2O <=> L-Glutamate + NADH + H+ (R00707, EC 1.2.1.88). Catalysed by 1-pyrroline-5-carboxylate dehydrogenase: VC82_2135.
L-1-Pyrroline-3-hydroxy-5-carboxylate => Hydroxyproline. Hydroxyproline + NAD+ <=> L-1-Pyrroline-3-hydroxy-5-carboxylate + NADH + H+ (R03291, EC 1.5.1.2). Catalysed by pyrroline-5-carboxylate reductase: VC82_1015.
L-1-Pyrroline-3-hydroxy-5-carboxylate => Hydroxyproline. Hydroxyproline + NADP+ <=> L-1-Pyrroline-3-hydroxy-5-carboxylate + NADPH + H+ (R03293, EC 1.5.1.2). Catalysed by pyrroline-5-carboxylate reductase: VC82_1015.
L-4-Hydroxyglutamate semialdehyde => L-erythro-4-Hydroxyglutamate. L-erythro-4-Hydroxyglutamate + NADH + H+ <=> L-4-Hydroxyglutamate semialdehyde + NAD+ + H2O (R05051, EC 1.2.1.88). Catalysed by 1-pyrroline-5-carboxylate dehydrogenase: VC82_2135.
L-erythro-4-Hydroxyglutamate => (4R)-4-Hydroxy-2-oxoglutarate. L-erythro-4-Hydroxyglutamate + 2-Oxoglutarate <=> (4R)-4-Hydroxy-2-oxoglutarate + L-Glutamate (R05052, EC 2.6.1.1). Catalysed by aspartate aminotransferase: VC82_2130, VC82_2186.
L-1-Pyrroline-3-hydroxy-5-carboxylate => L-erythro-4-Hydroxyglutamate. L-1-Pyrroline-3-hydroxy-5-carboxylate + NAD+ + 2 H2O <=> L-erythro-4-Hydroxyglutamate + NADH + H+ (R04444, EC 1.2.1.88). Catalysed by 1-pyrroline-5-carboxylate dehydrogenase: VC82_2135.
L-1-Pyrroline-3-hydroxy-5-carboxylate => L-erythro-4-Hydroxyglutamate. L-1-Pyrroline-3-hydroxy-5-carboxylate + NADP+ + 2 H2O <=> L-erythro-4-Hydroxyglutamate + NADPH + H+ (R04445, EC 1.2.1.88). Catalysed by 1-pyrroline-5-carboxylate dehydrogenase: VC82_2135.

Modules complete in this genome:
Proline degradation, proline => glutamate (M00970)
Proline metabolism (M00972)
